Organism: Rattus norvegicus (translated from human by orthology)
Evidence: text mining, prediction, high-throughput screens or automatic expansion of pathway diagrams; not curated as such by hand

Text-mined or predicted regulation:
1. Transcription factors without a cited paper, each regulates transcription of [this gene product]: A0A8I5ZMQ8, Gata2, Gata3, Hnf4a [PAZAR, DoRothEA confidence D]

Target: Daw1
Identifier: Q5BK30
Protein name: Dynein assembly factor with WD repeat domains 1